One subsystem of Path2Models BMID000000142508, a genome-scale metabolic model of Candida orthopsilosis (strain 90-125): 10 reactions and 8 genes.
The model assigns no subsystems; reactions are grouped by the KEGG pathway of their KEGG reaction, so a group may be only a fragment of its pathway. Arrows are two-way because the pipeline did not curate directions.

- acetate + L-cysteine zwitterion <-> O-acetyl-L-serine zwitterion + hydrogen sulfide in the intracellular. O3-acetyl-L-serine:hydrogen-sulfide 2-amino-2-carboxyethyltransferase (EC 2.5.1.47, 2.5.1.49, 2.5.1.65, 4.2.99.8), encoded by CORT_0F03050 or CORT_0H00820.
- 3 H2O + 3 NADP(+) + hydrogen sulfide <-> 3 H(+) + 3 NADPH + HSO(3)(-) in the intracellular. hydrogen-sulfide:NADP+ oxidoreductase (EC 1.8.1.2, 1.8.2.2), encoded by ECM17 [CORT_0B06030] or MET10 [CORT_0C02760].
- H(+) + thioredoxin disulfide + adenosine 3',5'-bisphosphate + HSO(3)(-) <-> thioredoxin + 3'-phosphoadenosine-5'-phosphosulfate in the intracellular. adenosine 3',5'-bisphosphate,sulfite:oxidized-thioredoxin oxidoreductase (3'-phosphoadenosine-5'-phosphosulfate -forming) (EC 1.8.4.8), encoded by MET16 [CORT_0B00230].
- H(+) + 3'-phosphoadenosine-5'-phosphosulfate + ADP <-> adenosine 5'-phosphosulfate + ATP in the intracellular. ATP:adenylylsulfate 3'-phosphotransferase (EC 2.7.1.25), encoded by MET14 [CORT_0E06270] or CORT_0F04150.
- H(+) + ATP + sulfate <-> diphosphate(3-) + adenosine 5'-phosphosulfate in the intracellular. ATP:sulfate adenylyltransferase (EC 2.7.7.4), encoded by MET3 [CORT_0D03640].
- H2O + 3'-phosphoadenosine-5'-phosphosulfate <-> adenosine 5'-phosphosulfate + phosphate in the intracellular. 3'-Phospho-5'-adenylyl sulfate 3'-phosphohydrolase (EC 3.1.3.7), encoded by CORT_0F04150 or MET14 [CORT_0E06270].
- H(+) + sulfate + ADP <-> adenosine 5'-phosphosulfate + phosphate in the intracellular. ADP:sulfate adenylyltransferase (EC 2.7.7.5), encoded by MET3 [CORT_0D03640].
- H2O + adenosine 5'-phosphosulfate <-> 2 H(+) + AMP + sulfate in the intracellular. Adenylylsulfate sulfohydrolase (EC 3.6.2.1), encoded by MET3 [CORT_0D03640].
- 8 H(+) + 3 reduced ferredoxin + HSO(3)(-) <-> 3 oxidized ferredoxin + 3 H2O + hydrogen sulfide in the intracellular. Hydrogen-sulfide:ferredoxin oxidoreductase (EC 1.8.7.1), encoded by ECM17 [CORT_0B06030] or MET10 [CORT_0C02760].
- 3 H2O + hydrogen sulfide + an oxidized electron acceptor <-> 6 H(+) + AH2 + HSO(3)(-) in the intracellular. hydrogen-sulfide:acceptor oxidoreductase (EC 1.8.99.1), encoded by ECM17 [CORT_0B06030] or MET10 [CORT_0C02760].

Genes: MET3, MET14, CORT_0F04150, CORT_0F03050, CORT_0H00820, MET16, ECM17, MET10

Subsystem: Sulfur metabolism